Organism: Photorhabdus asymbiotica subsp. asymbiotica ATCC 43949. Proteins placed by automatic annotation (unreviewed entries).

Member: phosphatidylglycerol--prolipoprotein diacylglyceryl transferase (EC 2.5.1.145). Genes: lgt (PAU_00581, C7BKI7)
  L-cysteinyl-[prolipoprotein] + a 1,2-diacyl-sn-glycero-3-phospho-(1'-sn-glycerol) = an S-1,2-diacyl-sn-glyceryl-L-cysteinyl-[prolipoprotein] + sn-glycerol 1-phosphate + H(+) [RHEA:56712]

Pathway: lipoprotein biosynthesis (diacylglyceryl transfer) (protein modification) in Photorhabdus asymbiotica subsp. asymbiotica ATCC 43949.
